Organism: Carica papaya
Source: MapMan bin assignment (PLAZA 5.0)

Genes assigned to this bin (1):
- Cpa.g.sc25.124

MapMan bin: External stimuli response > symbiont > symbiosis signalling pathway > NSP1-NSP2 nodulation initiation complex > component NSP1
Identifier: 26.10.1.6.1
Parent bin: External stimuli response > symbiont > symbiosis signalling pathway > NSP1-NSP2 nodulation initiation complex
